Regulon: Thecc1EG015535 targets
Species: Theobroma cacao
Database: PlantRegMap
Method: promoter scan with the factor's binding motif, no further support

Genes with the motif in their promoter (497):
Thecc1EG000080, Thecc1EG000326, Thecc1EG000415, Thecc1EG000564, Thecc1EG000571, Thecc1EG000586, Thecc1EG000601, Thecc1EG000607, Thecc1EG000608, Thecc1EG000679, Thecc1EG000748, Thecc1EG000800, Thecc1EG000801, Thecc1EG000836, Thecc1EG000837, Thecc1EG000866, Thecc1EG000995, Thecc1EG001050, Thecc1EG001202, Thecc1EG001231, Thecc1EG001291, Thecc1EG001304, Thecc1EG001514, Thecc1EG001541, Thecc1EG001670,
Thecc1EG001751, Thecc1EG001776, Thecc1EG001834, Thecc1EG001836, Thecc1EG001938, Thecc1EG002111, Thecc1EG002123, Thecc1EG002166, Thecc1EG002211, Thecc1EG002310, Thecc1EG002490, Thecc1EG002550, Thecc1EG002745, Thecc1EG002749, Thecc1EG002839, Thecc1EG002927, Thecc1EG002928, Thecc1EG002987, Thecc1EG003357, Thecc1EG003386, Thecc1EG003849, Thecc1EG003863, Thecc1EG004388, Thecc1EG004418, Thecc1EG004430,
Thecc1EG004510, Thecc1EG004564, Thecc1EG004595, Thecc1EG004739, Thecc1EG005005, Thecc1EG005031, Thecc1EG005170, Thecc1EG005236, Thecc1EG005252, Thecc1EG005342, Thecc1EG005405, Thecc1EG005467, Thecc1EG005599, Thecc1EG005614, Thecc1EG005691, Thecc1EG005697, Thecc1EG005698, Thecc1EG005722, Thecc1EG005723, Thecc1EG005817, Thecc1EG006014, Thecc1EG006065, Thecc1EG006130, Thecc1EG006220, Thecc1EG006253,
Thecc1EG006283, Thecc1EG006382, Thecc1EG006513, Thecc1EG006514, Thecc1EG006641, Thecc1EG006649, Thecc1EG006732, Thecc1EG006804, Thecc1EG006943, Thecc1EG006999, Thecc1EG007003, Thecc1EG007042, Thecc1EG007122, Thecc1EG007124, Thecc1EG007169, Thecc1EG007410, Thecc1EG007646, Thecc1EG007839, Thecc1EG008159, Thecc1EG008228, Thecc1EG008357, Thecc1EG008461, Thecc1EG008582, Thecc1EG008746, Thecc1EG008933,
Thecc1EG008936, Thecc1EG009231, Thecc1EG009871, Thecc1EG009905, Thecc1EG010014, Thecc1EG010071, Thecc1EG010256, Thecc1EG010293, Thecc1EG010443, Thecc1EG010550, Thecc1EG010637, Thecc1EG010965, Thecc1EG011021, Thecc1EG011040, Thecc1EG011256, Thecc1EG011293, Thecc1EG011300, Thecc1EG011316, Thecc1EG011329, Thecc1EG011346, Thecc1EG011365, Thecc1EG011367, Thecc1EG011379, Thecc1EG011427, Thecc1EG011480,
Thecc1EG011481, Thecc1EG011483, Thecc1EG011665, Thecc1EG011809, Thecc1EG011854, Thecc1EG011855, Thecc1EG011909, Thecc1EG012025, Thecc1EG012187, Thecc1EG012349, Thecc1EG012350, Thecc1EG012421, Thecc1EG012487, Thecc1EG012575, Thecc1EG012594, Thecc1EG012600, Thecc1EG013012, Thecc1EG013537, Thecc1EG013663, Thecc1EG013664, Thecc1EG013793, Thecc1EG013888, Thecc1EG013993, Thecc1EG014282, Thecc1EG014552,
Thecc1EG014553, Thecc1EG014681, Thecc1EG014796, Thecc1EG014833, Thecc1EG014892, Thecc1EG015025, Thecc1EG015102, Thecc1EG015153, Thecc1EG015191, Thecc1EG015225, Thecc1EG015252, Thecc1EG015327, Thecc1EG015443, Thecc1EG015473, Thecc1EG015695, Thecc1EG015824, Thecc1EG015874, Thecc1EG015926, Thecc1EG015930, Thecc1EG016061, Thecc1EG016149, Thecc1EG016187, Thecc1EG016188, Thecc1EG016206, Thecc1EG016221,
Thecc1EG016521, Thecc1EG016525, Thecc1EG016534, Thecc1EG016535, Thecc1EG016630, Thecc1EG016677, Thecc1EG016742, Thecc1EG016799, Thecc1EG017016, Thecc1EG017045, Thecc1EG017280, Thecc1EG017591, Thecc1EG017883, Thecc1EG017953, Thecc1EG018441, Thecc1EG018476, Thecc1EG018528, Thecc1EG018693, Thecc1EG018720, Thecc1EG018743, Thecc1EG019015, Thecc1EG019094, Thecc1EG019095, Thecc1EG019285, Thecc1EG019611,
Thecc1EG019637, Thecc1EG019691, Thecc1EG019736, Thecc1EG019754, Thecc1EG019850, Thecc1EG019851, Thecc1EG019893, Thecc1EG019903, Thecc1EG019905, Thecc1EG019908, Thecc1EG020214, Thecc1EG020255, Thecc1EG020260, Thecc1EG020269, Thecc1EG020271, Thecc1EG020303, Thecc1EG020364, Thecc1EG020365, Thecc1EG020375, Thecc1EG020501, Thecc1EG020505, Thecc1EG020506, Thecc1EG020568, Thecc1EG020613, Thecc1EG020677,
Thecc1EG020687, Thecc1EG020688, Thecc1EG020701, Thecc1EG020964, Thecc1EG021031, Thecc1EG021184, Thecc1EG021234, Thecc1EG021284, Thecc1EG021373, Thecc1EG021651, Thecc1EG021680, Thecc1EG021827, Thecc1EG021878, Thecc1EG021886, Thecc1EG021979, Thecc1EG022056, Thecc1EG022446, Thecc1EG022617, Thecc1EG022842, Thecc1EG023267, Thecc1EG023383, Thecc1EG023614, Thecc1EG023960, Thecc1EG024201, Thecc1EG024235,
Thecc1EG024344, Thecc1EG024386, Thecc1EG024566, Thecc1EG024637, Thecc1EG024700, Thecc1EG024713, Thecc1EG024749, Thecc1EG024827, Thecc1EG025155, Thecc1EG025343, Thecc1EG025407, Thecc1EG025681, Thecc1EG025704, Thecc1EG025722, Thecc1EG025731, Thecc1EG025864, Thecc1EG025865, Thecc1EG025894, Thecc1EG025965, Thecc1EG026029, Thecc1EG026034, Thecc1EG026139, Thecc1EG026145, Thecc1EG026146, Thecc1EG026213,
Thecc1EG026265, Thecc1EG026344, Thecc1EG026352, Thecc1EG026386, Thecc1EG026431, Thecc1EG026500, Thecc1EG026651, Thecc1EG026674, Thecc1EG026696, Thecc1EG026801, Thecc1EG026832, Thecc1EG026898, Thecc1EG027376, Thecc1EG027383, Thecc1EG027709, Thecc1EG027744, Thecc1EG027791, Thecc1EG027937, Thecc1EG027952, Thecc1EG028175, Thecc1EG028229, Thecc1EG028338, Thecc1EG028369, Thecc1EG028876, Thecc1EG028983,
Thecc1EG029070, Thecc1EG029214, Thecc1EG029234, Thecc1EG029235, Thecc1EG029241, Thecc1EG029255, Thecc1EG029273, Thecc1EG029358, Thecc1EG029532, Thecc1EG029568, Thecc1EG029569, Thecc1EG029767, Thecc1EG029801, Thecc1EG029912, Thecc1EG030034, Thecc1EG030151, Thecc1EG030170, Thecc1EG030239, Thecc1EG030240, Thecc1EG030263, Thecc1EG030314, Thecc1EG030553, Thecc1EG030563, Thecc1EG030583, Thecc1EG030586,
Thecc1EG030635, Thecc1EG030691, Thecc1EG030807, Thecc1EG030869, Thecc1EG030929, Thecc1EG030957, Thecc1EG031007, Thecc1EG031082, Thecc1EG031087, Thecc1EG031351, Thecc1EG031352, Thecc1EG031546, Thecc1EG031618, Thecc1EG031796, Thecc1EG031904, Thecc1EG031931, Thecc1EG032020, Thecc1EG032055, Thecc1EG032256, Thecc1EG032285, Thecc1EG032287, Thecc1EG032319, Thecc1EG032325, Thecc1EG032444, Thecc1EG033153,
Thecc1EG033157, Thecc1EG033180, Thecc1EG033268, Thecc1EG033422, Thecc1EG033543, Thecc1EG033651, Thecc1EG033920, Thecc1EG034177, Thecc1EG034180, Thecc1EG034181, Thecc1EG034232, Thecc1EG034281, Thecc1EG034352, Thecc1EG034435, Thecc1EG034599, Thecc1EG034612, Thecc1EG034620, Thecc1EG034745, Thecc1EG034780, Thecc1EG034795, Thecc1EG034802, Thecc1EG034826, Thecc1EG034827, Thecc1EG034872, Thecc1EG034926,
Thecc1EG034976, Thecc1EG035076, Thecc1EG035153, Thecc1EG035197, Thecc1EG035202, Thecc1EG035403, Thecc1EG035527, Thecc1EG035691, Thecc1EG035734, Thecc1EG036193, Thecc1EG036200, Thecc1EG036326, Thecc1EG036382, Thecc1EG036391, Thecc1EG036466, Thecc1EG036542, Thecc1EG036558, Thecc1EG036561, Thecc1EG036592, Thecc1EG036628, Thecc1EG036629, Thecc1EG036770, Thecc1EG036771, Thecc1EG036804, Thecc1EG037029,
Thecc1EG037030, Thecc1EG037046, Thecc1EG037047, Thecc1EG037235, Thecc1EG037243, Thecc1EG037294, Thecc1EG037375, Thecc1EG037809, Thecc1EG037934, Thecc1EG037960, Thecc1EG038132, Thecc1EG038163, Thecc1EG038997, Thecc1EG039249, Thecc1EG039345, Thecc1EG039394, Thecc1EG039660, Thecc1EG039915, Thecc1EG040074, Thecc1EG040090, Thecc1EG040183, Thecc1EG040389, Thecc1EG040549, Thecc1EG040556, Thecc1EG040615,
Thecc1EG040752, Thecc1EG040791, Thecc1EG040847, Thecc1EG040963, Thecc1EG041038, Thecc1EG041137, Thecc1EG041156, Thecc1EG041284, Thecc1EG041319, Thecc1EG041392, Thecc1EG041435, Thecc1EG041479, Thecc1EG041561, Thecc1EG041628, Thecc1EG041690, Thecc1EG041716, Thecc1EG041797, Thecc1EG041806, Thecc1EG041811, Thecc1EG041851, Thecc1EG041852, Thecc1EG041861, Thecc1EG041876, Thecc1EG041899, Thecc1EG041917,
Thecc1EG041992, Thecc1EG042046, Thecc1EG042079, Thecc1EG042262, Thecc1EG042338, Thecc1EG042352, Thecc1EG042353, Thecc1EG042388, Thecc1EG042402, Thecc1EG042523, Thecc1EG042525, Thecc1EG042529, Thecc1EG042536, Thecc1EG042631, Thecc1EG042868, Thecc1EG043048, Thecc1EG043105, Thecc1EG043290, Thecc1EG043325, Thecc1EG043836, Thecc1EG043887, Thecc1EG044268, Thecc1EG044357, Thecc1EG044364, Thecc1EG044621,
Thecc1EG044673, Thecc1EG044710, Thecc1EG044758, Thecc1EG044780, Thecc1EG044844, Thecc1EG044995, Thecc1EG045037, Thecc1EG045401, Thecc1EG045402, Thecc1EG045438, Thecc1EG045452, Thecc1EG045783, Thecc1EG045925, Thecc1EG045935, Thecc1EG046123, Thecc1EG046198, Thecc1EG046332, Thecc1EG046854, Thecc1EG046993, Thecc1EG047000, Thecc1EG047057, Thecc1EG047100
